# Protein modification > phosphorylation > CAMK protein kinase activities

Organism: Solanum tuberosum
Source: MapMan bin assignment (Mercator4 v7, UniTato)

18 > 4 > 4 > 7 (5):
Soltu.DM.04G006770, Soltu.DM.04G006780, Soltu.DM.05G025600, Soltu.DM.06G014590, Soltu.DM.09G026690

Protein modification > phosphorylation > CAMK protein kinase activities > SnRK1 SNF1-related protein kinase complex (16):
- PGSC0003DMG400005545
- Soltu.DM.01G009280
- Soltu.DM.01G022510
- Soltu.DM.01G039000
- Soltu.DM.02G009430
- Soltu.DM.03G024700
- Soltu.DM.03G029830
- Soltu.DM.03G032330
- Soltu.DM.05G024610
- Soltu.DM.06G006490
- Soltu.DM.06G023850
- Soltu.DM.07G015280
- Soltu.DM.11G000170
- Soltu.DM.11G023210
- Soltu.DM.12G000870
- Soltu.DM.12G000940

18 > 4 > 4 > 2 (9):
Soltu.DM.01G042850, Soltu.DM.01G047800, Soltu.DM.02G029320, Soltu.DM.04G008420, Soltu.DM.04G030110, Soltu.DM.05G027280, Soltu.DM.08G023690, Soltu.DM.11G003500, Soltu.DM.12G006900

18 > 4 > 4 > 3 (27):
- Soltu.DM.01G005660
- Soltu.DM.02G002430
- Soltu.DM.02G015750
- Soltu.DM.02G015770
- Soltu.DM.03G001400
- Soltu.DM.03G001720
- Soltu.DM.04G031510
- Soltu.DM.05G019250
- Soltu.DM.05G022320
- Soltu.DM.05G023210
- Soltu.DM.06G002800
- Soltu.DM.06G002810
- Soltu.DM.06G010870
- Soltu.DM.06G010880
- Soltu.DM.06G024260
- Soltu.DM.06G032750
- Soltu.DM.07G000510
- Soltu.DM.08G015880
- Soltu.DM.09G010080
- Soltu.DM.09G010290
- Soltu.DM.09G025570
- Soltu.DM.10G022340
- Soltu.DM.11G018660
- Soltu.DM.12G002020
- Soltu.DM.12G018730
- Soltu.DM.12G026670
- Soltu.DM.12G027440

18 > 4 > 4 > 4 (31):
Soltu.DM.01G047940, Soltu.DM.01G002530, Soltu.DM.06G028700, Soltu.DM.01G051950, Soltu.DM.01G002410, Soltu.DM.05G027300, Soltu.DM.12G001160, Soltu.DM.01G004570, Soltu.DM.03G002730, Soltu.DM.10G018120, Soltu.DM.08G004560, Soltu.DM.10G025620, Soltu.DM.04G006600, Soltu.DM.01G005550, Soltu.DM.11G018970, Soltu.DM.12G021650, Soltu.DM.11G011370, Soltu.DM.09G007660, Soltu.DM.06G020090, Soltu.DM.02G023840, Soltu.DM.10G030360, Soltu.DM.11G019820, Soltu.DM.03G027300, Soltu.DM.11G007610, Soltu.DM.10G025710,
Soltu.DM.10G028320, Soltu.DM.07G026270, Soltu.DM.04G037030, Soltu.DM.04G018300, Soltu.DM.03G003710, Soltu.DM.02G004090

18 > 4 > 4 > 5 (6):
- Soltu.DM.01G047940
- Soltu.DM.10G029710
- Soltu.DM.03G021780
- Soltu.DM.02G008210
- Soltu.DM.01G035510
- Soltu.DM.02G029220

18 > 4 > 4 > 6 (3):
Soltu.DM.01G029060, Soltu.DM.01G044900, Soltu.DM.03G016650

18 > 4 > 4 > 8 (1):
- Soltu.DM.01G035990

18 > 4 > 4 > 9 (1):
- Soltu.DM.11G022670

Identifier: 18.4.4
Parent bin: Protein modification > phosphorylation
Child terms with annotated genes: 18 > 4 > 4 > 7 (5); Protein modification > phosphorylation > CAMK protein kinase activities > SnRK1 SNF1-related protein kinase complex (16); 18 > 4 > 4 > 2 (9); 18 > 4 > 4 > 3 (27); 18 > 4 > 4 > 4 (31); 18 > 4 > 4 > 5 (6); 18 > 4 > 4 > 6 (3); 18 > 4 > 4 > 8 (1); 18 > 4 > 4 > 9 (1)
